Predicted complex ADAMTS12-SNRK
Organism: Homo sapiens
Complex Portal accession: CPX-17842

Components:
1. ADAMTS12 (A disintegrin and metalloproteinase with thrombospondin motifs 12, UniProt P58397)
2. SNRK (SNF-related serine/threonine-protein kinase, UniProt Q9NRH2)

hu.MAP: huMAP3_02879.1
Evidence: machine learning method evidence used in automatic assertion (ECO:0008004)